A KEGG organism pathway
Organism: Ktedonosporobacter rubrisoli (Prokaryotes > Bacteria > Chloroflexota > Ktedonosporobacter)
Genes are placed on KEGG's reference pathway by orthology. The organism may not use every step.

Genes
* EPA93_06095: amino acid racemase [K01779; EC 5.1.1.13]

This pathway is Nonribosomal peptide structures - Ktedonosporobacter rubrisoli.
KEGG pathway kbs01054
Class: Metabolism > Metabolism of terpenoids and polyketides
